# Monobactam biosynthesis - Parabacteroides merdae
KEGG pathway pmer00261
Organism: Parabacteroides merdae (Prokaryotes > Bacteria > Bacteroidota > Parabacteroides)
The steps and any description are KEGG's general ones. This genome's genes are matched to them by orthology.
Class: Metabolism > Biosynthesis of other secondary metabolites

Monobactams are beta-lactam antibiotics containing a monocyclic beta-lactam nucleus, which is structurally different from penicillin and cephalosporin core structures with another fused ring. This diagram shows biosynthesis of nocardicin A, a naturally occurring monobactam, via the pentapeptide formed by condensation of L-4-hydroxyphenylglycine (L-pHPG), L-arginine and L-serine. Other naturally occurring monobactams are also shown but the biosynthetic pathway is not yet fully characterized. Sulfazecin and other 3-aminomonobactamic acid derivatives are derived from serine or threonine, and tabtoxinine-beta-lactam is a phytotoxin. Aztreonam, a synthetic monobactam originally isolated as SQ 26,180 from Chromobacterium violaceum, is the first clinically used monobactam.

Reactions
L-Aspartate => 4-Phospho-L-aspartate. ATP + L-Aspartate <=> ADP + 4-Phospho-L-aspartate (R00480, EC 2.7.2.4). Catalysed by aspartate kinase: lysC_1 (INE87_00854), lysC_2 (INE87_03582); bifunctional aspartokinase / homoserine dehydrogenase 1: thrA (INE87_01483).
Sulfate => Adenylyl sulfate. ATP + Sulfate <=> Diphosphate + Adenylyl sulfate (R00529, EC 2.7.7.4). Catalysed by sulfate adenylyltransferase subunit 1: cysN (INE87_00452); sulfate adenylyltransferase subunit 2: cysD (INE87_00451).
Pyruvate + L-Aspartate 4-semialdehyde => (2S,4S)-4-Hydroxy-2,3,4,5-tetrahydrodipicolinate. L-Aspartate 4-semialdehyde + Pyruvate <=> (2S,4S)-4-Hydroxy-2,3,4,5-tetrahydrodipicolinate + H2O (R10147, EC 4.3.3.7). Catalysed by 4-hydroxy-tetrahydrodipicolinate synthase: dapA (INE87_00457).
(2S,4S)-4-Hydroxy-2,3,4,5-tetrahydrodipicolinate => 2,3,4,5-Tetrahydrodipicolinate. 2,3,4,5-Tetrahydrodipicolinate + NAD+ + H2O <=> (2S,4S)-4-Hydroxy-2,3,4,5-tetrahydrodipicolinate + NADH + H+ (R04198, EC 1.17.1.8). Catalysed by 4-hydroxy-tetrahydrodipicolinate reductase: dapB (INE87_02812).
(2S,4S)-4-Hydroxy-2,3,4,5-tetrahydrodipicolinate => 2,3,4,5-Tetrahydrodipicolinate. 2,3,4,5-Tetrahydrodipicolinate + NADP+ + H2O <=> (2S,4S)-4-Hydroxy-2,3,4,5-tetrahydrodipicolinate + NADPH + H+ (R04199, EC 1.17.1.8). Catalysed by 4-hydroxy-tetrahydrodipicolinate reductase: dapB.

Other genes on the map
asd_2 (INE87_02867): Aspartate-semialdehyde dehydrogenase [K00133; EC 1.2.1.11]
